One subsystem of Gut microbiome atlas model msp_1077, a genome-scale metabolic model of unclassified Lachnospiraceae (metagenomic species pangenome msp_1077): 5 reactions.
The model file names no subsystems; reactions are grouped by the subsystem or pathway that their identifiers have in BiGG, VMH, KEGG or MetaCyc, so a group may be only a fragment of its pathway.

- 2-Oxoglutarate + L-Leucine <-> L-Glutamate + 4MOP in the cytosol. L-Leucine:2-oxoglutarate aminotransferase (EC 2.6.1.42, 2.6.1.6, 2.6.1.67), no gene assigned.
- 2-Oxoglutarate + L-Valine <-> L-Glutamate + 3-Methyl-2-oxobutanoate in the cytosol. L-Valine:2-oxoglutarate aminotransferase (EC 2.6.1.42, 2.6.1.6), no gene assigned.
- 2-Oxoglutarate + L-Isoleucine <-> L-Glutamate + 3MOP in the cytosol. L-Isoleucine:2-oxoglutarate aminotransferase (EC 2.6.1.42), no gene assigned.
- ATP + Propionyl-CoA + H2CO3 -> ADP + Phosphate + H+ + D-methylmalonyl-CoA in the cytosol. Propanoyl-CoA:carbon-dioxide ligase (ADP-forming) (EC 6.4.1.3), no gene assigned.
- H2O + NAD + 3-Oxo-2-methylpropanoate -> NADH + 2 H+ + Methylmalonate in the cytosol. (S)-Methylmalonate semialdehyde:NAD+ oxidoreductase (EC 1.2.1.3), no gene assigned.

Subsystem: Valine, leucine and isoleucine degradation